Cysteine Metabolism in Mycobacterium sinense E1572
Subsystem of EMBL GEMs Mycobacterium sinense E1572, a genome-scale metabolic model of Mycobacterium sinense E1572. It holds 8 reactions and 14 genes.
The model file names no subsystems; reactions are grouped by the subsystem or pathway that their identifiers have in BiGG, VMH, KEGG or MetaCyc, so a group may be only a fragment of its pathway.

reaction | equation | compartment | EC | gene rule | PMID
Alanyl aminopeptidase (cys-gly) | Cys-Gly + H2O → L-Cysteine + Glycine | cytosol | 3.4.13.18 | WP_064920740.1 or WP_064921298.1 | -
Sulfate adenyltransferase | ATP + GTP + H2O + Sulfate → Adenosine 5'-phosphosulfate + GDP + Phosphate + Diphosphate | cytosol | 2.7.7.4 | WP_064920007.1 or (WP_064923109.1 and WP_082952710.1) | -
Adenylyl-sulfate kinase | Adenosine 5'-phosphosulfate + ATP → ADP + H+ + 3'-Phosphoadenylyl sulfate | cytosol | 2.7.1.25 | WP_064923109.1 and WP_082952710.1 | -
Phosphoadenylyl-sulfate reductase (thioredoxin) | 3'-Phosphoadenylyl sulfate + Reduced thioredoxin → 2 H+ + Adenosine 3',5'-bisphosphate + Sulfite + Oxidized thioredoxin | cytosol | 1.8.4.8 | WP_064920919.1 or WP_064921168.1 or WP_064922330.1 | -
3',5'-bisphosphate nucleotidase | H2O + Adenosine 3',5'-bisphosphate → AMP + Phosphate | cytosol | 3.1.3.7 | WP_064922415.1 or WP_064923107.1 | -
Serine O-acetyltransferase | Acetyl-CoA + L-Serine ⇌ O-Acetyl-L-serine + CoA | cytosol | 2.3.1.30 | WP_064920762.1 | -
Cysteine synthase | O-Acetyl-L-serine + Hydrogen sulfide → Acetate + L-Cysteine + H+ | cytosol | 2.5.1.65 | WP_064920761.1 or WP_064922730.1 | -
O-acetyl-L-serine sulfhydrylase | O-Acetyl-L-serine + Thiosulfate → Acetate + S-Sulfo-L-cysteine | cytosol | 2.5.1.47 | WP_064923115.1 | -

Genes: WP_064923109.1, WP_082952710.1, WP_064920740.1, WP_064921298.1, WP_064922415.1, WP_064923107.1, WP_064920761.1, WP_064922730.1, WP_064920919.1, WP_064921168.1, WP_064922330.1, WP_064920007.1, WP_064920762.1, WP_064923115.1